Organism: Trichormus variabilis ATCC 29413, genome GCF_000204075.1 (Cyanobacteriota); 14 of 15 orthologous groups of one pathway present.

- NuoB, NADH:ubiquinone oxidoreductase 20 kD subunit (chain B) or related Fe-S oxidoreductase (COG0377; EC 7.1.1.2): AVA_RS09395 (WP_011318659.1, 245 aa)
  a ubiquinone + NADH + 5 H(+)(in) = a ubiquinol + NAD(+) + 4 H(+)(out)
- NuoD, NADH:ubiquinone oxidoreductase 49 kD subunit (chain D) (COG0649; EC 7.1.1.2): AVA_RS16195 (WP_011319930.1, 394 aa)
  a ubiquinone + NADH + 5 H(+)(in) = a ubiquinol + NAD(+) + 4 H(+)(out)
- NuoK, NADH:ubiquinone oxidoreductase subunit 11 or 4L (chain K) (COG0713; EC 7.1.1.2): AVA_RS13755 (WP_011319473.1, 101 aa)
  a ubiquinone + NADH + 5 H(+)(in) = a ubiquinol + NAD(+) + 4 H(+)(out)
- NuoA, NADH:ubiquinone oxidoreductase subunit 3 (chain A) (COG0838; EC 7.1.1.2): AVA_RS09390 (WP_010997983.1, 120 aa)
  a ubiquinone + NADH + 5 H(+)(in) = a ubiquinol + NAD(+) + 4 H(+)(out)
- NuoJ, NADH:ubiquinone oxidoreductase subunit 6 (chain J) (COG0839; EC 7.1.1.2): AVA_RS13750 (WP_011319472.1, 202 aa)
  a ubiquinone + NADH + 5 H(+)(in) = a ubiquinol + NAD(+) + 4 H(+)(out)
- NuoC, NADH:ubiquinone oxidoreductase 27 kD subunit (chain C) (COG0852; EC 7.1.1.2): AVA_RS09400 (WP_011318660.1, 175 aa)
  a ubiquinone + NADH + 5 H(+)(in) = a ubiquinol + NAD(+) + 4 H(+)(out)
- NuoH, NADH:ubiquinone oxidoreductase subunit 1 (chain H) (COG1005; EC 7.1.1.2): AVA_RS13740 (WP_011319470.1, 372 aa)
  a ubiquinone + NADH + 5 H(+)(in) = a ubiquinol + NAD(+) + 4 H(+)(out)
- NuoN, NADH:ubiquinone oxidoreductase subunit 2 (chain N) (COG1007; EC 7.1.1.2): AVA_RS10890 (WP_011318940.1, 520 aa)
  a ubiquinone + NADH + 5 H(+)(in) = a ubiquinol + NAD(+) + 4 H(+)(out)
- NuoM, NADH:ubiquinone oxidoreductase subunit 4 (chain M) (COG1008; EC 7.1.1.2): AVA_RS03780 (WP_011317607.1, 500 aa), AVA_RS08850 (WP_011318549.1, 525 aa), AVA_RS11675 (WP_011319092.1, 561 aa), AVA_RS14145 (WP_011319549.1, 537 aa), AVA_RS22730 (WP_011321144.1, 500 aa)
  a ubiquinone + NADH + 5 H(+)(in) = a ubiquinol + NAD(+) + 4 H(+)(out)
- NuoL, Membrane H+-translocase/NADH:ubiquinone oxidoreductase subunit 5 (chain L)/Multisubunit Na+/H+ antiporter, MnhA subunit (COG1009; EC 7.1.1.2): AVA_RS03785 (WP_011317608.1, 620 aa), AVA_RS08855 (WP_011318550.1, 696 aa), AVA_RS22725 (WP_011321143.1, 618 aa)
  a ubiquinone + NADH + 5 H(+)(in) = a ubiquinol + NAD(+) + 4 H(+)(out)
- NuoG, NADH dehydrogenase/NADH:ubiquinone oxidoreductase 75 kD subunit (chain G) (COG1034; EC 7.1.1.2): AVA_RS23645 (WP_011321320.1, 238 aa)
  a ubiquinone + NADH + 5 H(+)(in) = a ubiquinol + NAD(+) + 4 H(+)(out)
- NuoI, Formate hydrogenlyase subunit 6/NADH:ubiquinone oxidoreductase 23 kD subunit (chain I) (COG1143; EC 7.1.1.2): AVA_RS01700 (WP_011317224.1, 134 aa), AVA_RS04985 (WP_010997065.1, 74 aa), AVA_RS13745 (WP_011319471.1, 194 aa), AVA_RS21590 (WP_011320939.1, 98 aa)
  a ubiquinone + NADH + 5 H(+)(in) = a ubiquinol + NAD(+) + 4 H(+)(out)
- NuoF, NADH:ubiquinone oxidoreductase, NADH-binding 51 kD subunit (chain F) (COG1894; EC 7.1.1.2): AVA_RS23630 (WP_011321317.1, 535 aa)
  a ubiquinone + NADH + 5 H(+)(in) = a ubiquinol + NAD(+) + 4 H(+)(out)
- NuoE, NADH:ubiquinone oxidoreductase 24 kD subunit (chain E) (COG1905; EC 7.1.1.2): AVA_RS20070 (WP_011320651.1, 188 aa), AVA_RS22995 (WP_011321198.1, 219 aa), AVA_RS23625 (WP_011321316.1, 164 aa)
  a ubiquinone + NADH + 5 H(+)(in) = a ubiquinol + NAD(+) + 4 H(+)(out)
Not found in this genome: NDUFA12 (COG3761)

Pathway or system: NADH dehydrogenase.
